A KEGG organism pathway
Organism: Pantoea ananatis PA13 (Prokaryotes > Bacteria > Enterobacteria > Pantoea)
The steps and any description are KEGG's general ones. This genome's genes are matched to them by orthology.

[Genes]
  PAGR_g4062: DNA-directed RNA polymerase subunit beta RpoB [K03043; EC 2.7.7.6]
  PAGR_g4061: DNA-directed RNA polymerase beta' subunit RpoC [K03046; EC 2.7.7.6]
  PAGR_g0436: DNA-directed RNA polymerase subunit alpha RpoA [K03040; EC 2.7.7.6]
  PAGR_g0111: DNA-directed RNA polymerase subunit omega [K03060; EC 2.7.7.6]

The pathway described above: RNA polymerase - Pantoea ananatis PA13
KEGG pathway paq03020
Class: Genetic Information Processing > Transcription
